Organism: Amborella trichopoda
Source: MapMan bin assignment (PLAZA 5.0)

Large subunit alpha (1):
ATR0820G043

Large subunit beta (1):
ATR0329G044

Medium subunit mu (1):
ATR0049G047

Small subunit sigma (1):
ATR1136G043

MapMan bin: Vesicle trafficking > post-Golgi trafficking > clathrin coated vesicle (CCV) machinery > AP-2 cargo adaptor complex
Identifier: 22.3.1.3
Parent bin: Vesicle trafficking > post-Golgi trafficking > clathrin coated vesicle (CCV) machinery
Child terms with annotated genes: Vesicle trafficking > post-Golgi trafficking > clathrin coated vesicle (CCV) machinery > AP-2 cargo adaptor complex > large subunit alpha (AP2A) (1); Vesicle trafficking > post-Golgi trafficking > clathrin coated vesicle (CCV) machinery > AP-2 cargo adaptor complex > large subunit beta (AP1/2B) (1); Vesicle trafficking > post-Golgi trafficking > clathrin coated vesicle (CCV) machinery > AP-2 cargo adaptor complex > medium subunit mu (AP2M) (1); Vesicle trafficking > post-Golgi trafficking > clathrin coated vesicle (CCV) machinery > AP-2 cargo adaptor complex > small subunit sigma (AP2S) (1)
